# Solute transport > carrier-mediated transport > DMT superfamily > TPPT-type solute transporter

Organism: Cyanidioschyzon merolae
Source: MapMan bin assignment (Mercator4 X4, Ensembl Plants 39)

Genes assigned to this bin (1):
- CYME_CMB075C (unknown transporter)

Identifier: 24.2.1.8
Parent bin: Solute transport > carrier-mediated transport > DMT superfamily
